Glycerolipid metabolism - Stackebrandtia nassauensis
KEGG pathway sna00561
Organism: Stackebrandtia nassauensis (Prokaryotes > Bacteria > Actinomycetota > Stackebrandtia)
Genes are placed on KEGG's reference pathway by orthology. The organism may not use every step.
Class: Metabolism > Lipid metabolism

[Reactions]
1-Acyl-sn-glycerol 3-phosphate => Phosphatidate. Phosphatidate + CoA <=> 1-Acyl-sn-glycerol 3-phosphate + Acyl-CoA (R02241, EC 2.3.1.51). Catalysed by 1-acyl-sn-glycerol-3-phosphate acyltransferase: Snas_4936, Snas_4990, Snas_3722, Snas_6379.
1,2-Diacyl-sn-glycerol => Triacylglycerol. Triacylglycerol + CoA <=> 1,2-Diacyl-sn-glycerol + Acyl-CoA (R02251, EC 2.3.1.20). Catalysed by wax synthase / diacylglycerol O-acyltransferase: Snas_4968.
sn-Glycerol 3-phosphate => Glycerol. sn-Glycerol 3-phosphate + H2O <=> Glycerol + Orthophosphate (R00841, EC 3.1.3.21). Catalysed by glycerol-1-phosphatase: Snas_4443.
Glycerol => sn-Glycerol 3-phosphate. ATP + Glycerol <=> ADP + sn-Glycerol 3-phosphate (R00847, EC 2.7.1.30). Catalysed by glycerol kinase: Snas_1919.
Digalactosyl-diacylglycerol => 1,2-Diacyl-3-beta-D-galactosyl-sn-glycerol. Digalactosyl-diacylglycerol + H2O <=> 1,2-Diacyl-3-beta-D-galactosyl-sn-glycerol + D-Galactose (R04470, EC 3.2.1.22). Catalysed by alpha-galactosidase: Snas_0304.
Glycerone => Glycerone phosphate. ATP + Glycerone <=> ADP + Glycerone phosphate (R01011, EC 2.7.1.29). Catalysed by triose/dihydroxyacetone kinase / FAD-AMP lyase (cyclizing): Snas_4072.
D-Glyceraldehyde <=> D-Glycerate. D-Glyceraldehyde + NAD+ + H2O <=> D-Glycerate + NADH + H+ (R01752, EC 1.2.1.3). Catalysed by aldehyde dehydrogenase (NAD+): Snas_0742.
D-Glycerate => 2-Phospho-D-glycerate. D-Glycerate + ATP <=> 2-Phospho-D-glycerate + ADP (R08572, EC 2.7.1.165). Catalysed by glycerate 2-kinase: Snas_4147, Snas_2549.
